Polypeptide chain elongation in Cryobacterium zongtaii

Class: Protein biosynthesis. Proteins placed by automatic annotation (unreviewed entries).

Other members. Genes: efp (C3B61_05835, A0A2S3Z898)
